Regulon: Vang0306s00040 targets
Species: Vigna angularis
Database: PlantRegMap
Method: promoter scan with the factor's binding motif, no further support

Genes with the motif in their promoter (216):
Vang03g07480, Vang04g01940, Vang08g05070, Vang06g12880, Vang11g05010, Vang02g03310, Vang07g07040, Vang04g02650, Vang0021ss01880, Vang11g08860, Vang0090s00070, Vang06g20800, Vang03g01330, Vang0203s00330, Vang0733s00020, Vang06g09050, Vang0312s00070, Vang03g08070, Vang06g18770, Vang06g12380, Vang0228s00280, Vang01g02590, Vang03g03990, Vang07g00590, Vang02g14770,
Vang04g08400, Vang0052ss00300, Vang0010ss01280, Vang11g15500, Vang03g09800, Vang06g16410, Vang08g02830, Vang11g05020, Vang0387s00030, Vang03g01550, Vang0465s00040, Vang01g10500, Vang01g17990, Vang01g15900, Vang0134s00440, Vang0063ss00620, Vang06g24310, Vang08g03590, Vang0087s00250, Vang03g04960, Vang0238s00020, Vang0370s00060, Vang0004ss00720, Vang06g03830, Vang0926s00040,
Vang04g00770, Vang0182s00130, Vang07g06590, Vang04g05070, Vang01g07900, Vang0718s00010, Vang0718s00060, Vang02g07300, Vang09g01060, Vang10g06030, Vang10g06180, Vang0063ss01080, Vang02g12960, Vang0397s00130, Vang0021ss00820, Vang11g15230, Vang0255s00260, Vang11g10810, Vang0005s01060, Vang0057ss01150, Vang07g02280, Vang11g13950, Vang11g14540, Vang0655s00020, Vang0268s00490,
Vang03g06740, Vang04g10770, Vang11g15680, Vang05g01450, Vang06g25060, Vang04g08480, Vang06g12870, Vang11g10620, Vang06g09020, Vang0221s00230, Vang02g15650, Vang0002ss02050, Vang0221s00030, Vang0022ss01220, Vang11g11570, Vang01g02240, Vang06g02930, Vang0268s00270, Vang01g09580, Vang02g15700, Vang07g00040, Vang0103s00350, Vang11g04000, Vang11g04670, Vang03g10820,
Vang0586s00020, Vang10g04180, Vang0010ss00180, Vang0605s00060, Vang01g04710, Vang0145s00550, Vang01g05480, Vang01g12690, Vang06g24020, Vang0041ss00740, Vang11g15350, Vang0013ss01200, Vang08g04790, Vang0022ss00350, Vang11g05660, Vang02g03490, Vang0022ss01690, Vang0071ss00150, Vang0041ss00840, Vang10g06220, Vang04g12770, Vang09g03750, Vang04g05270, Vang0070s00810, Vang0032ss00780,
Vang01g05120, Vang07g06830, Vang0029ss00190, Vang03g08190, Vang03g14550, Vang06g06650, Vang0206s00350, Vang10g00630, Vang03g14020, Vang03g02900, Vang02g15550, Vang02g02050, Vang04g06930, Vang10g03160, Vang0065s00310, Vang11g14990, Vang06g09940, Vang0065ss00320, Vang07g05100, Vang06g08680, Vang0322s00060, Vang03g10770, Vang0114s00220, Vang07g07080, Vang03g06830,
Vang04g04570, Vang02g08440, Vang09g00570, Vang0300s00170, Vang06g05960, Vang01g11550, Vang06g20280, Vang04g05150, Vang06g17370, Vang06g03320, Vang0203s00190, Vang0309s00230, Vang01g03850, Vang06g01390, Vang0090s00430, Vang07g06860, Vang0039ss00670, Vang02g06680, Vang0033ss01770, Vang02g02860, Vang06g15920, Vang01g15930, Vang02g00710, Vang07g07030, Vang06g01310,
Vang0364s00090, Vang01g14710, Vang01g02630, Vang04g03780, Vang06g09720, Vang06g18820, Vang0447s00110, Vang03g13320, Vang03g09680, Vang03g09400, Vang11g18010, Vang09g05610, Vang02g11550, Vang11g15470, Vang02g11090, Vang10g06140, Vang04g12970, Vang06g03880, Vang03g16820, Vang10g06710, Vang01g14650, Vang0890s00050, Vang03g05450, Vang08g02770, Vang0228s00320,
Vang0021ss00720, Vang0623s00150, Vang0546s00020, Vang0236s00140, Vang11g11550, Vang09g03650, Vang01g06220, Vang07g03710, Vang0509s00040, Vang03g03510, Vang02g11750, Vang06g15980, Vang0205s00200, Vang06g23400, Vang0733s00080, Vang0411s00100
